Glycolysis and Pyruvate Dehydrogenase (SMP0550406)

Organism: Vibrio cholerae
Category: Metabolite Pathway / Metabolic
Propagated by homology from SMP0000807

Description
Fructose metabolism begins with the transport of beta-D-glucose 6-phosphate through a glucose PTS permease. This compound is isomerized by a glucose-6-phosphate isomerase resulting in fructose 6-phosphate. This compound can be phosphorylated by two different enzymes: a pyridoxal phosphatase/fructose 1,6-bisphosphatase or an ATP-driven 6-phosphofructokinase-1, resulting in fructose 1,6-biphosphate. This compound can either react with a fructose bisphosphate aldolase class 1 resulting in D-glyceraldehyde 3-phosphate and dihydroxyacetone phosphate or through a fructose biphosphate aldolase class 2 resulting in D-glyceraldehyde 3-phosphate. This compound can then either react in a reversible triosephosphate isomerase resulting in dihydroxyacetone phosphate or react with a phosphate through an NAD-dependent glyceraldehyde 3-phosphate dehydrogenase resulting in glyceric acid 1,3-biphosphate. This compound is dephosphorylated by a phosphoglycerate kinase resulting in 3-phosphoglyceric acid. This compound, in turn, can either react with a 2,3-bisphosphoglycerate-independent phosphoglycerate mutase or a 2,3-bisphosphoglycerate-independent phosphoglycerate mutase resulting in 2-phospho-D-glyceric acid. This compound interacts with an enolase resulting in a phosphoenolpyruvic acid and water. Phosphoenolpyruvic acid can react either through an AMP-driven phosphoenoylpyruvate synthase or an ADP-driven pyruvate kinase protein complex resulting in pyruvic acid. The pyruvic acid reacts with CoA through an NAD-driven pyruvate dehydrogenase complex resulting in carbon dioxide and an acetyl-CoA which gets incorporated into the TCA cycle pathway.

Reactions among these elements
1. 3-Phosphoglyceric acid => 2-Phospho-D-glyceric acid; enzyme: 2,3-bisphosphoglycerate-independent phosphoglycerate mutase
2. Dihydroxyacetone phosphate <=> D-Glyceraldehyde 3-phosphate; enzyme: Triosephosphate isomerase, triosephosphate isomerase
3. D-Glyceraldehyde 3-phosphate + NAD => Glyceric acid 1,3-biphosphate + Phosphate + NADH; enzyme: Glyceraldehyde-3-phosphate dehydrogenase
4. Phosphoenolpyruvic acid + Adenosine diphosphate + Hydrogen Ion => Adenosine triphosphate + Pyruvic acid; enzyme: pyruvate kinase, Pyruvate kinase
5. NAD + Coenzyme A + Pyruvic acid => Acetyl-CoA + Carbon dioxide + NADH
6. β-D-Glucose 6-phosphate <=> Fructose 6-phosphate; enzyme: Glucose-6-phosphate isomerase
7. Fructose 6-phosphate + Phosphate => Fructose 1,6-bisphosphate + Water; enzyme: fructose-1,6-bisphosphatase
8. Fructose 6-phosphate + Adenosine triphosphate => Fructose 1,6-bisphosphate + Hydrogen Ion + Adenosine diphosphate; enzyme: ATP-dependent 6-phosphofructokinase

Proteins
ATP-dependent 6-phosphofructokinase; Phosphofructokinase; Histidine kinase; Glutamine--fructose-6-phosphate aminotransferase [isomerizing]; Pyruvate kinase; Triosephosphate isomerase; 2,3-bisphosphoglycerate-independent phosphoglycerate mutase; Phosphoenolpyruvate synthase; Transcriptional regulator; Fructose-bisphosphate aldolase; Fructose-1,6-bisphosphatase; Glyceraldehyde-3-phosphate dehydrogenase; Glucose-6-phosphate isomerase; Phosphocarrier protein HPr; Transporter; Pgi

Genes in the diagram
glpX, ptsH

Compounds and other labels in the diagram
(S)-Succinyldihydrolipoamide; 2-Phospho-D-glyceric acid; 3-Phosphoglyceric acid; Acetyl-CoA; Adenosine diphosphate; Adenosine monophosphate; Adenosine triphosphate; Carbon dioxide; Coenzyme A; D-Glyceraldehyde 3-phosphate; Dihydrolipoamide; Dihydroxyacetone phosphate; Fructose 1,6-bisphosphate; Fructose 6-phosphate; Glyceric acid 1,3-biphosphate; Hydrogen Ion; Lipoamide; Lipopolysaccharide; Mannitol; Mannitol 1-phosphate; NAD; NADH; Phosphate; Phosphoenolpyruvic acid; Protein; Pyruvic acid; Rhamnose; S-Acetyldihydrolipoamide; Succinyl-CoA; transcriptional regulator; Water; β-D-Glucose 6-phosphate